Organism: Terribacillus aidingensis. Proteins placed by automatic annotation (unreviewed entries).

Sub-pathway: L-threonine from L-aspartate
Step 1 of 5: aspartate kinase (EC 2.7.2.4). Genes: SAMN05421503_1343 (A0A285NJX7), SAMN05421503_1795 (A0A285NM36)
  L-aspartate + ATP = 4-phospho-L-aspartate + ADP [RHEA:23776]
Step 2 of 5: aspartate-semialdehyde dehydrogenase (EC 1.2.1.11). Genes: asd (SAMN05421503_1342, A0A285NLE5)
  L-aspartate 4-semialdehyde + phosphate + NADP(+) = 4-phospho-L-aspartate + NADPH + H(+) [RHEA:24284]
Step 3 of 5: homoserine dehydrogenase (EC 1.1.1.3). Genes: SAMN05421503_1055 (A0A285N8Q5), SAMN05421503_3257 (A0A285P6Y0)
  L-homoserine + NADP(+) = L-aspartate 4-semialdehyde + NADPH + H(+) [RHEA:15761]
Step 4 of 5: homoserine kinase (EC 2.7.1.39). Genes: thrB (SAMN05421503_1057, A0A285N8N3)
  L-homoserine + ATP = O-phospho-L-homoserine + ADP + H(+) [RHEA:13985]
Step 5 of 5: threonine synthase (EC 4.2.3.1). Genes: SAMN05421503_1056 (A0A285N8V8)
  O-phospho-L-homoserine + H2O = L-threonine + phosphate [RHEA:10840]

Pathway: L-threonine biosynthesis (amino-acid biosynthesis) in Terribacillus aidingensis.
